RNA processing > RNA modification > thiolation
Amborella trichopoda, MapMan bin assignment (PLAZA 5.0)

Identifier: 16.5.5
Parent bin: RNA processing > RNA modification
Child terms with annotated genes: RNA processing > RNA modification > thiolation > CTU1-URM1 pathway (6)

RNA processing > RNA modification > thiolation > CTU1-URM1 pathway (6):
ATR1128G016, ATR0757G048, ATR0686G233, ATR0661G077, ATR0763G120, ATR0661G072
